# Systemic lupus erythematosus - Monodelphis domestica (gray short-tailed opossum)
KEGG pathway mdo05322
Organism: Monodelphis domestica (gray short-tailed opossum) (Eukaryotes > Animals > Mammals > Didelphimorphia)
Projected from a reference pathway through KEGG orthologs, so not all of it need apply to this organism.
Class: Human Diseases > Immune disease

Interactions and regulation (reference wiring, genes placed by orthology)
* Key: -> activation, -| inhibition, => induced expression, =| repressed expression, --- binding, -+- dissociation, ..> indirect effect, -/- lost interaction, ... state change.
* 100015122 [IGH] group (100015122 [IGH], 100015252 [IGH], 100015424 [IGH], 100015499 [IGH], 100015641 [IGH], 103098203 [IGH]) -> the complex of C1S + C1QA/C1QB/C1QC + C1R/C1RL
* the complex of C1S + C1QA/C1QB/C1QC + C1R/C1RL -> the complex of C4A + C2
* the complex of C4A + C2 -> C3/100028784 [C3]
* CD80/CD86 -> CD28
* 100024589 [MHC2] group (100024589 [MHC2], 100025909 [MHC2], 100025932 [MHC2], 100025990 [MHC2], 100026007 [MHC2], 100026088 [MHC2], 100026112 [MHC2], 100026254 [MHC2], 100026367 [MHC2], 100026558 [MHC2], 100026858 [MHC2], 100026891 [MHC2], 107651119 [MHC2], MODO-DAB1) -> TRB/100617727 [TRBV]
* CD40LG -> CD40
* 100015122 [IGH] group -> FCRL6/100015157 [FCGR3]

Genes
* ELANE (100030465): neutrophil elastase [K01327; EC 3.4.21.37]
* C1R (100016799): complement C1r [K01330; EC 3.4.21.41]
* C1RL (100016836): complement C1r subcomponent-like protein [K01330; EC 3.4.21.41]
* C1S (100016766): complement C1s [K01331; EC 3.4.21.42]
* C2 (100025443): complement C2 [K01332; EC 3.4.21.43]
* TNF (100023069): tumor necrosis factor [K03156]
* CD40 (100022240): CD40 molecule [K03160]
* CD40LG (100010217): CD40 ligand [K03161]
* C1QA (100025524): complement C1q A chain [K03986]
* C1QB (100029312): complement C1q B chain [K03987]
* C1QC (100025508): complement C1q C chain [K03988]
* C4A (100025543): complement component 4A (Rodgers blood group) [K03989]
* C3 (100020034): complement C3 [K03990]
* 100028784: A.superbus venom factor 1-like [K03990]
* C5 (100015572): complement C5 [K03994]
* C6 (100018236): complement C6 [K03995]
* C7 (100018307): complement C7 [K03996]
* C8A (100032221): complement C8 alpha chain [K03997]
* C8B (100032214): complement C8 beta chain [K03998]
* C8G (100022339): complement C8 gamma chain [K03999]
* C9 (100019108): complement C9 [K04000]
* GRIN2A (100018255): glutamate ionotropic receptor NMDA type subunit 2A [K05209]
* GRIN2B (100017355): glutamate ionotropic receptor NMDA type subunit 2B [K05210]
* CD80 (103097997): CD80 molecule [K05412]
* CD86 (100018203): CD86 molecule [K05413]
* IL10 (100616748): interleukin 10 [K05443]
* ACTN4 (100010983): actinin alpha 4 [K05699]
* ACTN1 (100023431): actinin alpha 1 [K05699]
* 100015157: low affinity immunoglobulin gamma Fc region receptor III-like [K06463]
* CD28 (100017932): CD28 molecule [K06470]
* FCRL6 (103093099): Fc receptor like 6 [K06498]
* 100024589: rano class II histocompatibility antigen, A beta chain-like [K06752]
* 100025909: H-2 class II histocompatibility antigen, E-S beta chain-like [K06752]
* 100025932: RLA class II histocompatibility antigen, DP alpha-1 chain-like [K06752]
* 100025990: mamu class II histocompatibility antigen, DR alpha chain-like [K06752]
* 100026007: H-2 class II histocompatibility antigen, A-R alpha chain-like [K06752]
* 100026088: DLA class II histocompatibility antigen, DR-1 beta chain-like [K06752]
* 100026112: H-2 class II histocompatibility antigen, A-U alpha chain-like [K06752]
* 100026254: H-2 class II histocompatibility antigen, A-R alpha chain-like [K06752]
* 100026367: H-2 class II histocompatibility antigen, A-R alpha chain-like [K06752]
* 100026558: H-2 class II histocompatibility antigen, A-R alpha chain-like [K06752]
* 100026858: HLA class II histocompatibility antigen, DM beta chain [K06752]
* 100026891: HLA class II histocompatibility antigen, DM alpha chain [K06752]
* 107651119: boLa class II histocompatibility antigen, DQB*0101 beta chain-like [K06752]
* MODO-DAB1 (554228): MHC class II beta chain [K06752]
* 100015122: uncharacterized LOC100015122 [K06856]
* 100015252: tyrosine-protein phosphatase non-receptor type substrate 1 [K06856]
* 100015424: uncharacterized LOC100015424 [K06856]
* 100015499: uncharacterized LOC100015499 [K06856]
* 100015641: Ig heavy chain Mem5-like [K06856]
* 103098203: uncharacterized LOC103098203 [K06856]
* TRB (100010040): T-cell receptor beta-2 chain [K10785]
* 100617727: T-cell receptor beta-2 chain [K10785]
* SNRPB (554245): small nuclear ribonucleoprotein polypeptides [K11086]
* SNRPD1 (100011347): small nuclear ribonucleoprotein D1 polypeptide [K11087]
* SNRPD3 (100013096): small nuclear ribonucleoprotein D3 polypeptide [K11088]
* RO60 (100019942): 60 kDa SS-A/Ro ribonucleoprotein [K11089]
* SSB (100017691): lupus La protein [K11090]
* 100011383: histone H2A type 3 [K11251]
* 100011560: histone H2A type 3 [K11251]
* 100011675: histone H2A type 1-F [K11251]
* 100011978: histone H2A type 1-J-like [K11251]
* 100012153: histone H2A type 1-J [K11251]
* H2AZ1 (100012785): histone H2A.Z [K11251]
* 100013669: histone H2A type 2-A [K11251]
* 100013870: histone H2A type 2-C [K11251]
* 100013915: histone H2A type 2-B [K11251]
* MACROH2A1 (100014238): core histone macro-H2A.1 [K11251]
* 100017398: histone H2A type 2-B-like [K11251]
* 100018942: histone H2A type 1-F-like [K11251]
* 100019804: histone H2A type 1-F-like [K11251]
* MACROH2A2 (100022929): core histone macro-H2A.2 [K11251]
* H2AX (100024720): H2A histone family, member X [K11251]
* H2AZ2 (100030264): histone H2A.V [K11251]
* 100030614: histone H2A-beta, sperm-like [K11251]
* 100617936: histone H2A type 2-A [K11251]
* 100618884: histone H2A-beta, sperm-like [K11251]
* 100011182: histone H2B type 2-E [K11252]
* 100011425: histone H2B type 2-E [K11252]
* 100011522: histone H2B type 2-E [K11252]
* 100011929: histone H2B type 1-L-like [K11252]
* 100012106: histone H2B type 2-E-like [K11252]
* 100013589: histone H2B type 2-E-like [K11252]
* 100013748: histone H2B type 2-E-like [K11252]
* 100013827: histone H2B type 2-E [K11252]
* 100013959: histone H2B type 1-F/J/L [K11252]
* 100018739: histone H2B type 2-E [K11252]
* 100018877: histone H2B type 2-E [K11252]
* 103092393: histone H2B.1, sperm-like [K11252]
* H2BN1 (103095757): histone H2B-like [K11252]
* 103101203: histone H2B-like [K11252]
* 100011344: uncharacterized LOC100011344 [K11253]
* 100011902: uncharacterized LOC100011902 [K11253]
* 100012131: histone H3 [K11253]
* 100013629: histone H3 [K11253]
* 100014048: histone H3.3-like [K11253]
* 100018674: uncharacterized LOC100018674 [K11253]
* 100018908: histone H3-like [K11253]
* H3-3A (100019316): H3 histone, family 3A [K11253]
* H3-3B (100022653): H3 histone, family 3B [K11253]
* 100618006: histone H3-like centromeric protein CSE4 [K11253]
* 100011600: histone H4 [K11254]
* 100012021: histone H4 [K11254]
* 100013294: histone H4 [K11254]
* 100013379: histone H4 [K11254]
* 100013421: histone H4 [K11254]
* 100013511: histone H4 [K11254]
* 100018638: uncharacterized LOC100018638 [K11254]
* 107648921: histone H4 [K11254]
